Mismatch repair - Bombilactobacillus folatiphilus
KEGG pathway bfp03430
Organism: Bombilactobacillus folatiphilus (Prokaryotes > Bacteria > Bacilli > Bombilactobacillus)
The steps and any description are KEGG's general ones. This genome's genes are matched to them by orthology.
Only part of this genome's gene assignments is listed here.
Class: Genetic Information Processing > Replication and repair

Genes:
* ligA (MOO45_06405): NAD-dependent DNA ligase LigA [K01972; EC 6.5.1.2]
* MOO45_03740: DNA polymerase III subunit alpha [K02337; EC 2.7.7.7]
* dnaN (MOO45_00045): DNA polymerase III subunit beta [K02338; EC 2.7.7.7]
* holA (MOO45_03625): DNA polymerase III subunit delta [K02340; EC 2.7.7.7]
* MOO45_05460: 3'-5' exonuclease [K02342; EC 2.7.7.7]
* dnaX (MOO45_01670): DNA polymerase III subunit gamma\/tau [K02343; EC 2.7.7.7]
* ssb (MOO45_00015): single-stranded DNA-binding protein [K03111]
* mutS (MOO45_01815): DNA mismatch repair protein MutS [K03555]
* mutL (MOO45_01820): DNA mismatch repair endonuclease MutL [K03572]
* xseA (MOO45_05255): exodeoxyribonuclease VII large subunit [K03601; EC 3.1.11.6]
* MOO45_05250: exodeoxyribonuclease VII small subunit [K03602; EC 3.1.11.6]
* MOO45_00800: AAA family ATPase [K03657; EC 5.6.2.4]
* pcrA (MOO45_06410): DNA helicase PcrA [K03657; EC 5.6.2.4]
* MOO45_05030: PolC-type DNA polymerase III [K03763; EC 2.7.7.7]
* MOO45_01895: endonuclease MutS2 [K07456]
